Lagging strand synthesis

Organism: Eucalyptus grandis
Source: Plant Reactome R-EGR-9675885

Inferred computationally, by protein orthology, from the curated rice pathway; names of forms and residue numbers follow that pathway's proteins.

Part of: DNA strand Elongation

Steps in order:

Reaction 1: Formation of Okazaki fragments
Processive complex -> Processive complex:Okazaki fragment
Location: nucleoplasm
Catalyst: DNA polymerase delta tetramer, DNA-directed DNA polymerase activity (EC 2.7.7.7)
Where:
  Processive complex = complex of DNA polymerase delta tetramer, RNA primer:DNA primer:origin duplex:PCNA homotrimer
  DNA polymerase delta tetramer = complex of LOC104418096, LOC104425494, Homologues of POLD3, Ghost homologue of POLD4
  Homologues of POLD3 = any of EUGRSUZ_F01317, LOC104448554
  RNA primer:DNA primer:origin duplex:PCNA homotrimer = complex of RNA primer:origin duplex:DNA primer, PCNA homotrimer
  RNA primer:origin duplex:DNA primer = complex of DNA primer, RNA primer:origin duplex:DNA polymerase alpha:primase complex
  RNA primer:origin duplex:DNA polymerase alpha:primase complex = complex of RNA primer, origin of replication, DNA polymerase alpha:primase
  DNA polymerase alpha:primase = complex of LOC104457116, LOC104433642, LOC104415662, Ghost homologue of POLA4
  PCNA homotrimer = complex of 3 LOC104422418
  Processive complex:Okazaki fragment = complex of Processive complex, Okazaki fragment
Follows, from another pathway: Formation of Processive complex (in Leading strand synthesis)
Next: step 2

Reaction 2: Formation of Flap intermediate
Processive complex:Okazaki fragment -> Processive complex:Okazaki fragment:Flap
Location: nucleoplasm
Where:
  Processive complex:Okazaki fragment:Flap = complex of Processive complex:Okazaki fragment, Flap
Next: step 3

Reaction 3: Binding of RPA to the Flap
RPA-C + Processive complex:Okazaki fragment:Flap -> Processive complex:Okazaki fragment:Flap:RPA heterotrimer
Location: nucleoplasm
Where:
  RPA-C = complex of LOC104425632, Ghost homologue of RPA1C, Ghost homologue of RPA2C
  Processive complex:Okazaki fragment:Flap:RPA heterotrimer = complex of Processive complex:Okazaki fragment:Flap, RPA-C

Genes (9): EUGRSUZ_F01317, LOC104415662, LOC104418096, LOC104422418, LOC104425494, LOC104425632, LOC104433642, LOC104448554, LOC104457116